Organism: Acinetobacter genomosp. 33YU. Proteins placed by automatic annotation (unreviewed entries).

Member: enoyl-CoA hydratase (EC 4.2.1.17); 3-hydroxyacyl-CoA dehydrogenase (EC 1.1.1.35); 3-hydroxybutyryl-CoA epimerase (EC 5.1.2.3); Delta(3)-Delta(2)-enoyl-CoA isomerase (EC 5.3.3.8). Genes: fadB (AC058_08825, A0A1V2UYU9)
  a (3S)-3-hydroxyacyl-CoA = a (2E)-enoyl-CoA + H2O [RHEA:16105]
  a (3S)-3-hydroxyacyl-CoA + NAD(+) = a 3-oxoacyl-CoA + NADH + H(+) [RHEA:22432]
  a 4-saturated-(3S)-3-hydroxyacyl-CoA = a (3E)-enoyl-CoA + H2O [RHEA:20724]
  (3S)-3-hydroxybutanoyl-CoA = (3R)-3-hydroxybutanoyl-CoA [RHEA:21760]
  a (3E)-enoyl-CoA = a 4-saturated (2E)-enoyl-CoA [RHEA:45228]
  a (3Z)-enoyl-CoA = a 4-saturated (2E)-enoyl-CoA [RHEA:45900]
Member: long-chain-acyl-CoA dehydrogenase (EC 1.3.8.8); medium-chain acyl-CoA dehydrogenase (EC 1.3.8.7). Genes: AC058_11875 (A0A1V2UWV3)
  a long-chain 2,3-saturated fatty acyl-CoA + oxidized [electron-transfer flavoprotein] + H(+) = a long-chain (2E)-enoyl-CoA + reduced [electron-transfer flavoprotein] [RHEA:17721]
  a medium-chain 2,3-saturated fatty acyl-CoA + oxidized [electron-transfer flavoprotein] + H(+) = a medium-chain (2E)-enoyl-CoA + reduced [electron-transfer flavoprotein] [RHEA:14477]
Member: acetyl-CoA C-acyltransferase (EC 2.3.1.16). Genes: fadA (AC058_08830, A0A1V2UYJ3)
  an acyl-CoA + acetyl-CoA = a 3-oxoacyl-CoA + CoA [RHEA:21564]
Member: 3-hydroxyacyl-CoA dehydrogenase (EC 1.1.1.35). Genes: AC058_04760 (A0A1V2V134)
  a (3S)-3-hydroxyacyl-CoA + NAD(+) = a 3-oxoacyl-CoA + NADH + H(+) [RHEA:22432]

Pathway: fatty acid beta-oxidation (lipid metabolism) in Acinetobacter genomosp. 33YU.
